Pyridoxal 5'-phosphate salvage in Methyloceanibacter caenitepidi

Class: Cofactor metabolism. Proteins placed by automatic annotation (unreviewed entries).

Sub-pathway: pyridoxal 5'-phosphate from pyridoxine 5'-phosphate
Step 1 of 1: pyridoxal 5'-phosphate synthase (EC 1.4.3.5). Genes: pdxH (GL4_1092, A0A0A8K202)
  pyridoxine 5'-phosphate + O2 = pyridoxal 5'-phosphate + H2O2 [RHEA:15149]
  pyridoxamine 5'-phosphate + O2 + H2O = pyridoxal 5'-phosphate + H2O2 + NH4(+) [RHEA:15817]
